One subsystem of Roseitalea-porphyridii (paromita98/RECONSTRUCTION-OF-GENOME-SCALE-METABOLIC-MODEL), a genome-scale metabolic model of Roseitalea porphyridii: 6 reactions and 1 gene.

- H2O + GTP -> 2 H+ + Formate + 7,8-Dihydroneopterin 3'-triphosphate in the cytosol. GTP 7,8-8,9-dihydrolase (EC 3.5.4.16), encoded by NZ_CP036532_1_2073691_2074248. KEGG R00424; MetaNetX MNXR100453.
- H2O + Formamidopyrimidine nucleoside triphosphate <-> H+ + Formate + 2,5-Diaminopyrimidine nucleoside triphosphate in the cytosol. formamidopyrimidine nucleoside triphosphate amidohydrolase (EC 3.5.4.16), encoded by NZ_CP036532_1_2073691_2074248. MetaNetX MNXR105382.
- 2,5-Diaminopyrimidine nucleoside triphosphate <-> 2,5-Diamino-6-(5'-triphosphoryl-3',4'-trihydroxy-2'-oxopentyl)- amino-4-oxopyrimidine in the cytosol. 2,5-Diaminopyrimidine nucleoside triphosphate mutase (EC 3.5.4.16), encoded by NZ_CP036532_1_2073691_2074248. KEGG R05048; MetaNetX MNXR105383.
- 2,5-Diamino-6-(5'-triphosphoryl-3',4'-trihydroxy-2'-oxopentyl)- amino-4-oxopyrimidine -> H2O + 7,8-Dihydroneopterin 3'-triphosphate in the cytosol. 2-Amino-4-hydroxy-6-(erythro-1,2,3-trihydroxypropyl) dihydropteridine triphosphate hydrolase (EC 3.5.4.16), encoded by NZ_CP036532_1_2073691_2074248. KEGG R04639; MetaNetX MNXR105370.
- H2O + GTP -> H+ + Formamidopyrimidine nucleoside triphosphate in the cytosol. GTP 8,9-hydrolase (EC 3.5.4.16), encoded by NZ_CP036532_1_2073691_2074248. MetaNetX MNXR105308.
- Dihydroneopterin -> Glycolaldehyde + 6-hydroxymethyl dihydropterin in the cytosol. 2-amino-4-hydroxy-6-(D-erythro-1,2,3-trihydroxypropyl)-7,8-dihydropteridine glycolaldehyde-lyase (EC 4.1.2.25), no gene assigned. MetaNetX MNXR97415.

Subsystem: 6-hydroxymethyl-dihydropterin diphosphate biosynthesis I